ABC transporters - Crassaminicella thermophila
KEGG pathway crs02010
Organism: Crassaminicella thermophila (Prokaryotes > Bacteria > Clostridia > Crassaminicella)
Genes are placed on KEGG's reference pathway by orthology. The organism may not use every step.
Class: Environmental Information Processing > Membrane transport

Interactions and regulation (reference wiring, genes placed by orthology):
  Key: -> activation, -| inhibition, => induced expression, =| repressed expression, --- binding, -+- dissociation, ..> indirect effect, -/- lost interaction, ... state change.
  Orthophosphate is linked to the complex of pstB + pstA + pstC + FQB35_06050 [pstS]/FQB35_08505 [pstS] (relation type not given)
  Tungstate is linked to the complex of FQB35_03870 [tupC] + FQB35_03865 [tupB] + FQB35_03860 [tupA] (relation type not given)
  Bacitracin is linked to the complex of FQB35_12805 [bcrA] + FQB35_12800 [bcrB] (relation type not given)
  Spermidine/Putrescine is linked to FQB35_00860 [potD] (relation type not given)
  Fe3+ is linked to the complex of FQB35_02085 [afuC] + FQB35_02080 [afuB] + FQB35_02075 [afuA] (relation type not given)
  Molybdate is linked to the complex of FQB35_12430 [modC] + FQB35_12435 [modB] + modA (relation type not given)
  L-Arginine/L-Lysine/L-Histidine is linked to the complex of FQB35_10165 [artP]/FQB35_10170 [artP] + FQB35_10160 [artQ] + FQB35_10155 [artR] (relation type not given)
  Betaine/Choline/L-Proline is linked to the complex of FQB35_14510 [proV] + FQB35_14515 [proW] + FQB35_14520 [proX] (relation type not given)
  D-Methionine is linked to the complex of FQB35_12050 [metN] + FQB35_12055 [metI] + FQB35_12060 [metQ] (relation type not given)
  Oligopeptide is linked to the complex of FQB35_11900 [oppF] + FQB35_11905 [oppD] + FQB35_11910 [oppC] + FQB35_11915 [oppB] + FQB35_11895 [oppA] (relation type not given)
  Glutathione is linked to the complex of FQB35_12280 [gsiD] + gsiC + FQB35_12290 [gsiB] (relation type not given)
  Adenosine/Inosine/Uridine is linked to the complex of FQB35_05420 [bmpA]/FQB35_12395 [bmpA] + FQB35_05435 [nupC]/FQB35_12380 [nupC] + FQB35_05425 [nupA]/FQB35_12390 [nupA] + FQB35_05430 [nupB]/FQB35_12385 [nupB] (relation type not given)
  Zinc cation is linked to the complex of FQB35_01940 [znuC] + FQB35_01945 [znuB] + FQB35_01935 [znuA] (relation type not given)
  AI-2/D-Ribose/D-Xylose is linked to the complex of rbsA + rbsC + rbsB (relation type not given)
  Cobalt ion is linked to the complex of cbiQ + cbiM + FQB35_14420 [cbiO] (relation type not given)
  Nickel is linked to the complex of cbiQ + cbiM + FQB35_14420 [cbiO] (relation type not given)
  Biotin is linked to FQB35_00865 [bioY] (relation type not given)
  Biotin is linked to the complex of FQB35_01800 [ecfT]/FQB35_02805 [ecfT] + FQB35_01790 [ecfA1] + FQB35_00865 [bioY] + FQB35_01795 [ecfA2] (relation type not given)
  myo-Inositol is linked to the complex of FQB35_04035 [inositol transport system ATP-binding protein] + FQB35_04040 [inositol transport system permease protein] + FQB35_04030 [inositol transport system substrate-binding protein]/FQB35_05065 [inositol transport system substrate-binding protein] (relation type not given)

Genes:
  FQB35_03860: extracellular solute-binding protein [K05772]
  FQB35_03865: ABC transporter permease subunit [K05773]
  FQB35_03870: ATP-binding cassette domain-containing protein [K06857; EC 7.3.2.6]
  modA (FQB35_12440): molybdate ABC transporter substrate-binding protein [K02020]
  FQB35_12435: ABC transporter permease subunit [K02018]
  FQB35_12430: ATP-binding cassette domain-containing protein [K02017; EC 7.3.2.5]
  FQB35_02075: Fe(3+) ABC transporter substrate-binding protein [K02012]
  FQB35_02080: iron ABC transporter permease [K02011]
  FQB35_02085: ABC transporter ATP-binding protein [K02010; EC 7.2.2.7]
  FQB35_00860: spermidine/putrescine ABC transporter substrate-binding protein [K11069]
  FQB35_14520: ABC transporter substrate-binding protein [K02002]
  FQB35_14515: proline/glycine betaine ABC transporter permease [K02001]
  FQB35_14510: glycine betaine/L-proline ABC transporter ATP-binding protein [K02000; EC 7.6.2.9]
  FQB35_05420: BMP family ABC transporter substrate-binding protein [K07335]
  FQB35_12395: BMP family ABC transporter substrate-binding protein [K07335]
  FQB35_05430: ABC transporter permease [K23535]
  FQB35_12385: ABC transporter permease [K23535]
  FQB35_05435: ABC transporter permease [K23536]
  FQB35_12380: ABC transporter permease [K23536]
  FQB35_05425: ABC transporter ATP-binding protein [K23537]
  FQB35_12390: ABC transporter ATP-binding protein [K23537]
  rbsB (FQB35_00630): ribose ABC transporter substrate-binding protein RbsB [K10439]
  rbsC (FQB35_00625): ribose ABC transporter permease [K10440]
  rbsA (FQB35_00620): ribose ABC transporter ATP-binding protein RbsA [K10441; EC 7.5.2.7]
  rbsD (FQB35_00615): D-ribose pyranase [K06726; EC 5.4.99.62]
  FQB35_04030: sugar ABC transporter substrate-binding protein [K17213]
  FQB35_05065: sugar ABC transporter substrate-binding protein [K17213]
  FQB35_04040: ABC transporter permease [K17214]
  FQB35_04035: sugar ABC transporter ATP-binding protein [K17215]
  FQB35_06050: phosphate ABC transporter substrate-binding protein [K02040]
  FQB35_08505: phosphate ABC transporter substrate-binding protein [K02040]
  pstC (FQB35_06055): phosphate ABC transporter permease subunit PstC [K02037]
  pstC (FQB35_08500): phosphate ABC transporter permease subunit PstC [K02037]
  pstA (FQB35_06060): phosphate ABC transporter permease PstA [K02038]
  pstB (FQB35_06065): phosphate ABC transporter ATP-binding protein [K02036; EC 7.3.2.1]
  pstB (FQB35_08490): phosphate ABC transporter ATP-binding protein [K02036; EC 7.3.2.1]
  FQB35_10165: transporter substrate-binding domain-containing protein [K23059]
  FQB35_10170: transporter substrate-binding domain-containing protein [K23059]
  FQB35_10160: amino acid ABC transporter permease [K17077]
  FQB35_10155: amino acid ABC transporter ATP-binding protein [K23060; EC 7.4.2.1]
  FQB35_12060: ABC transporter substrate-binding protein [K02073]
  FQB35_12055: ABC transporter permease [K02072]
  FQB35_12050: methionine ABC transporter ATP-binding protein [K02071]
  FQB35_11895: peptide ABC transporter substrate-binding protein [K15580]
  FQB35_11915: ABC transporter permease [K15581]
  FQB35_11910: ABC transporter permease [K15582]
  FQB35_11905: ABC transporter ATP-binding protein [K15583]
  FQB35_11900: dipeptide ABC transporter ATP-binding protein [K10823]
  FQB35_12290: glutathione ABC transporter substrate-binding protein [K13889]
  gsiC (FQB35_12285): glutathione ABC transporter permease GsiC [K13890]
  FQB35_12280: ABC transporter permease subunit [K13891]
  FQB35_01935: ABC transporter substrate-binding protein [K09815]
  FQB35_01945: metal ABC transporter permease [K09816]
  FQB35_01940: metal ABC transporter ATP-binding protein [K09817; EC 7.2.2.20]
  cbiM (FQB35_14430): cobalt transporter CbiM [K02007]
  cbiQ (FQB35_14425): cobalt ECF transporter T component CbiQ [K02008]
  FQB35_14420: ABC transporter ATP-binding protein [K02006]
  FQB35_14435: carboxypeptidase regulatory-like domain-containing protein [K16915]
  FQB35_00865: biotin transporter BioY [K03523]
  FQB35_01800: energy-coupling factor transporter transmembrane protein EcfT [K16785]
  FQB35_02805: energy-coupling factor transporter transmembrane protein EcfT [K16785]
  FQB35_01790: energy-coupling factor transporter ATPase [K16786; EC 7.-.-.-]
  FQB35_01795: energy-coupling factor transporter ATPase [K16787; EC 7.-.-.-]
  FQB35_12800: hypothetical protein [K19310]
  FQB35_12805: ABC transporter ATP-binding protein [K19309]
  FQB35_03345: ABC transporter permease [K09811]
  ftsE (FQB35_03340): cell division ATP-binding protein FtsE [K09812]
  FQB35_02610: hypothetical protein [K16919]
  FQB35_02605: ABC transporter ATP-binding protein [K16921]
